16S rRNA modification in Candidatus Dojkabacteria bacterium

Genome GCA_025999155.1 (Other_Bacteria); 3 of 16 orthologous groups present.

- RsmA, 16S rRNA A1518 and A1519 N6-dimethyltransferase RsmA/KsgA/DIM1 (COG0030; EC 2.1.1.182): KatS3mg084_0074 (BDQ04556.1, 277 aa), KatS3mg084_0138 (BDQ04620.1, 699 aa)
- RsmE, 16S rRNA U1498 N3-methylase RsmE (COG1385; EC 2.1.1.193): KatS3mg084_0017 (BDQ04499.1, 236 aa)
- RmsH, 16S rRNA C1402 N4-methylase RsmH (COG0275; EC 2.1.1.199): KatS3mg084_0020 (BDQ04502.1, 296 aa)
Not found in this genome: RsmB (COG0144), RsmC (COG2813), RsmD (COG0742), RsmG (COG0357), RsmI (COG0313), RimM (COG0806), RsuA (COG1187), IMP4 (COG2136), Nop10 (COG2260), YbeY (COG0319), Tsr3 (COG2042), GAR1 (COG3277), RlmE (COG0293)
